Gut microbiome atlas model msp_0508: Lipopolysaccharide biosynthesis
Organism: unclassified Bacteroidales (metagenomic species pangenome msp_0508)
11 reactions.
The model file names no subsystems; reactions are grouped by the subsystem or pathway that their identifiers have in BiGG, VMH, KEGG or MetaCyc, so a group may be only a fragment of its pathway.

reaction | equation | compartment | EC | gene rule | PMID
3-Deoxy-D-manno-octulosonate-8-phosphate 8-phosphohydrolase | H2O + 3-Deoxy-D-manno-octulosonate8-phosphate => Phosphate + H+ + KDO | cytosol | 3.1.3.45 | - | -
CTP:3-deoxy-D-manno-octulosonate cytidylyltransferase | CTP + KDO => PPi + CMP-KDO | cytosol | 2.7.7.38 | - | -
sedoheptulose 7-phosphate isomerase | Sedoheptulose7-phosphate <=> D-Glycero-D-manno-heptose7-phosphate | cytosol | 5.-.-.- | - | -
D-glycero-D-manno-heptose 1,7-bisphosphate phosphatase | H2O + D-Glycero-D-manno-heptose1-7-bisphosphate => Phosphate + H+ + D-Glycero-D-manno-heptose1-phosphate | cytosol | 3.1.-.- | - | -
(R)-3-Hydroxytetradecanoly-[acyl-carrier-protein]:UDP-N-acetyl- | UDP-N-acetylglucosamine + HMA => UDP-3-O-(beta-hydroxymyristoyl)-N-acetylglucosamine + ACP | cytosol | 2.3.1.129 | - | -
UDP-3-O-acetylglucosamine deacetylase | H2O + UDP-3-O-(beta-hydroxymyristoyl)-N-acetylglucosamine => Acetate + UDP-3-O-(beta-hydroxymyristoyl)-D-glucosamine | cytosol | 3.5.1.- | - | -
UDP-3-O-(3-hydroxymyristoyl)glucosamine acyltransferase | UDP-3-O-(beta-hydroxymyristoyl)-D-glucosamine + HMA => H+ + UDP-2,3-bis(3-hydroxytetradecanoyl)glucosamine + ACP | cytosol | 2.3.1.- | - | -
UDP-2,3-bis(3-hydroxytetradecanoyl)glucosamine diphosphatase | H2O + UDP-2,3-bis(3-hydroxytetradecanoyl)glucosamine => UMP + Lipid X | cytosol | 3.6.1.- | - | -
UDP-2,3-bis(3-hydroxytetradecanoyl)-beta-D-glucosamine:2,3-bis-(3- | UDP-2,3-bis(3-hydroxytetradecanoyl)glucosamine + Lipid X <=> UDP + Lipid A disaccharide | cytosol | 2.4.1.182 | - | -
ATP:2,3,2',3'-tetrakis(3-hydroxytetradecanoyl)-D-glucosaminyl-beta- | ATP + Lipid A disaccharide => ADP + Lipid IV(A) | cytosol | 2.7.1.130 | - | -
Endotoxin Synthesis (lauroyl transferase) | kdo2-lipid iva + Dodecanoyl-ACP => Lauroyl-KDO2-lipid IV(A) + ACP | cytosol | 2.3.1.- | - | -